Clusters of the STRING functional association network
Organism: Corchorus olitorius

Class I peroxisomal membrane protein import: COLO4_37557, COLO4_37174, COLO4_35827, COLO4_35486, COLO4_26358, COLO4_25657, COLO4_19509, COLO4_16828, COLO4_12639, COLO4_12619, COLO4_12402, COLO4_09956, COLO4_08338, COLO4_05870, COLO4_05830
Class I peroxisomal membrane protein import: COLO4_37174, COLO4_35827, COLO4_26358, COLO4_25657, COLO4_19509, COLO4_12639, COLO4_12619, COLO4_09956, COLO4_05870, COLO4_05830
Protein import into peroxisome membrane, and Mitochondria fission 1 protein: COLO4_37174, COLO4_35827, COLO4_12639, COLO4_12619, COLO4_05870
Protein import into peroxisome matrix: COLO4_31288, COLO4_30925, COLO4_30035, COLO4_24172, COLO4_21126, COLO4_15501, COLO4_07798
Mpv17 / PMP22 family: COLO4_35407, COLO4_32541, COLO4_28528, COLO4_18699, COLO4_09456
Sealing of the nuclear envelope (NE) by ESCRT-III, and Endosomal Sorting Complex Required For Transport (ESCRT): COLO4_36536, COLO4_35832, COLO4_34915, COLO4_33008, COLO4_32389, COLO4_31570, COLO4_31517, COLO4_30596, COLO4_30389, COLO4_28949, COLO4_28905, COLO4_28089, COLO4_26865, COLO4_24632, COLO4_23116, COLO4_22516, COLO4_22450, COLO4_22254, COLO4_19913, COLO4_19914, COLO4_18259, COLO4_18235, COLO4_18133, COLO4_17315, COLO4_17200, COLO4_17064, COLO4_16704, COLO4_12580, COLO4_11113, COLO4_10968, COLO4_09738, COLO4_09441, COLO4_08215, COLO4_07901, COLO4_07880, COLO4_07879, COLO4_07818, COLO4_06752, COLO4_05752, COLO4_05463, COLO4_05464, COLO4_05333, COLO4_04739, COLO4_03716, COLO4_03664
Sealing of the nuclear envelope (NE) by ESCRT-III, and Endosomal Sorting Complex Required For Transport (ESCRT): COLO4_36536, COLO4_35832, COLO4_34915, COLO4_33008, COLO4_32389, COLO4_31570, COLO4_31517, COLO4_30596, COLO4_30389, COLO4_28949, COLO4_28905, COLO4_28089, COLO4_26865, COLO4_24632, COLO4_23116, COLO4_22516, COLO4_22254, COLO4_19913, COLO4_19914, COLO4_18259, COLO4_18235, COLO4_18133, COLO4_17200, COLO4_17064, COLO4_12580, COLO4_11113, COLO4_10968, COLO4_09738, COLO4_09441, COLO4_08215, COLO4_07901, COLO4_07880, COLO4_07879, COLO4_07818, COLO4_05752, COLO4_05464, COLO4_05333, COLO4_04739, COLO4_03716, COLO4_03664
Sealing of the nuclear envelope (NE) by ESCRT-III: COLO4_36536, COLO4_35832, COLO4_34915, COLO4_31517, COLO4_30596, COLO4_30389, COLO4_28949, COLO4_28089, COLO4_26865, COLO4_24632, COLO4_23116, COLO4_19913, COLO4_19914, COLO4_18259, COLO4_18235, COLO4_18133, COLO4_17200, COLO4_17064, COLO4_12580, COLO4_11113, COLO4_09738, COLO4_09441, COLO4_08215, COLO4_07818, COLO4_05333, COLO4_04739, COLO4_03664
Sealing of the nuclear envelope (NE) by ESCRT-III, and Multivesicular body membrane: COLO4_36536, COLO4_31517, COLO4_30596, COLO4_28949, COLO4_28089, COLO4_26865, COLO4_24632, COLO4_23116, COLO4_19913, COLO4_19914, COLO4_18259, COLO4_18133, COLO4_17200, COLO4_17064, COLO4_12580, COLO4_11113, COLO4_09738, COLO4_09441, COLO4_08215, COLO4_07818, COLO4_04739, COLO4_03664
Snf7, and MIT domain: COLO4_36536, COLO4_30596, COLO4_26865, COLO4_24632, COLO4_23116, COLO4_19913, COLO4_19914, COLO4_18259, COLO4_18133, COLO4_17064, COLO4_12580, COLO4_11113, COLO4_09738, COLO4_08215, COLO4_07818, COLO4_04739, COLO4_03664
Snf7, and Multivesicular body membrane: COLO4_36536, COLO4_30596, COLO4_26865, COLO4_24632, COLO4_23116, COLO4_19913, COLO4_19914, COLO4_18259, COLO4_18133, COLO4_09738, COLO4_07818, COLO4_03664
Multivesicular body: COLO4_30596, COLO4_19913, COLO4_19914, COLO4_18259, COLO4_18133, COLO4_09738, COLO4_07818
ESCRT assembly domain, and BRO1 domain: COLO4_33008, COLO4_32389, COLO4_31570, COLO4_28905, COLO4_22254, COLO4_10968, COLO4_07880, COLO4_07879, COLO4_05752, COLO4_03716
ESCRT assembly domain: COLO4_31570, COLO4_28905, COLO4_22254, COLO4_05752, COLO4_03716
Spartin-like, and Regulator of Vps4 activity in the MVB pathway: COLO4_22450, COLO4_17315, COLO4_16704, COLO4_06752, COLO4_05463
Mixed, incl. Rhomboid-like superfamily, and Sterol binding: COLO4_36399, COLO4_36400, COLO4_34849, COLO4_34242, COLO4_32409, COLO4_29456, COLO4_25392, COLO4_25111, COLO4_23705, COLO4_22903, COLO4_20756, COLO4_20757, COLO4_18696, COLO4_18525, COLO4_17925, COLO4_17874, COLO4_16524, COLO4_16189, COLO4_15464, COLO4_14787, COLO4_08311, COLO4_07661, COLO4_07384, COLO4_07077, COLO4_05947, COLO4_05332, COLO4_05198, COLO4_03408
Rhomboid-like superfamily, and Membrane protein proteolysis: COLO4_32409, COLO4_29456, COLO4_25111, COLO4_23705, COLO4_18696, COLO4_18525, COLO4_17874, COLO4_16524, COLO4_16189, COLO4_15464, COLO4_14787, COLO4_08311, COLO4_07384, COLO4_07077, COLO4_05947, COLO4_05332, COLO4_05198
Rhomboid-like superfamily, and Methyltransferase-like protein 22: COLO4_29456, COLO4_25111, COLO4_23705, COLO4_18696, COLO4_17874, COLO4_14787, COLO4_07384, COLO4_07077, COLO4_05947, COLO4_05198
Rhomboid family: COLO4_29456, COLO4_18696, COLO4_17874, COLO4_14787, COLO4_05198
Mixed, incl. Phagophore, and Methyltransferase-like protein 22: COLO4_25111, COLO4_23705, COLO4_07384, COLO4_07077, COLO4_05947
Regulation of membrane lipid metabolic process, and Signaling by ALK: COLO4_36399, COLO4_36400, COLO4_34242, COLO4_22903, COLO4_20756, COLO4_20757, COLO4_17925
Mixed, incl. Fucose metabolism, and Cellulose synthase activity: COLO4_38243, COLO4_37707, COLO4_36421, COLO4_35243, COLO4_33865, COLO4_30674, COLO4_30675, COLO4_30612, COLO4_30568, COLO4_30497, COLO4_30393, COLO4_29876, COLO4_29101, COLO4_28352, COLO4_28032, COLO4_27798, COLO4_27797, COLO4_27784, COLO4_27170, COLO4_25938, COLO4_25610, COLO4_25369, COLO4_24436, COLO4_24087, COLO4_23969, COLO4_23701, COLO4_22910, COLO4_22376, COLO4_19820, COLO4_18894, COLO4_18145, COLO4_17946, COLO4_15518, COLO4_15382, COLO4_15391, COLO4_14769, COLO4_13357, COLO4_13247, COLO4_12479, COLO4_12053, COLO4_11949, COLO4_11945, COLO4_11130, COLO4_10101, COLO4_08643, COLO4_08308, COLO4_07112, COLO4_06932, COLO4_06722, COLO4_06549, COLO4_06241, COLO4_05952, COLO4_05787, COLO4_05247, COLO4_04855, COLO4_03770, COLO4_03577, COLO4_03313, COLO4_02776
Mixed, incl. Cellulose synthase activity, and Putative O-fucosyltransferase, plant: COLO4_37707, COLO4_36421, COLO4_35243, COLO4_33865, COLO4_30674, COLO4_30675, COLO4_30612, COLO4_30568, COLO4_30497, COLO4_30393, COLO4_29876, COLO4_29101, COLO4_28352, COLO4_28032, COLO4_27798, COLO4_27797, COLO4_27784, COLO4_25938, COLO4_25369, COLO4_24436, COLO4_24087, COLO4_23969, COLO4_23701, COLO4_22910, COLO4_22376, COLO4_19820, COLO4_18894, COLO4_18145, COLO4_17946, COLO4_15518, COLO4_15382, COLO4_15391, COLO4_14769, COLO4_13357, COLO4_13247, COLO4_12479, COLO4_11949, COLO4_11945, COLO4_10101, COLO4_08643, COLO4_07112, COLO4_06932, COLO4_06722, COLO4_06549, COLO4_06241, COLO4_05952, COLO4_05787, COLO4_04855, COLO4_03770, COLO4_03577, COLO4_03313, COLO4_02776
Mostly uncharacterized, incl. Putative O-fucosyltransferase, plant, and Lateral organ boundaries, LOB: COLO4_37707, COLO4_36421, COLO4_30674, COLO4_30675, COLO4_30497, COLO4_29101, COLO4_28352, COLO4_27798, COLO4_27797, COLO4_27784, COLO4_25369, COLO4_24436, COLO4_24087, COLO4_22910, COLO4_19820, COLO4_18894, COLO4_18145, COLO4_15518, COLO4_15382, COLO4_15391, COLO4_14769, COLO4_13247, COLO4_11949, COLO4_10101, COLO4_07112, COLO4_06932, COLO4_06722, COLO4_06549, COLO4_05787, COLO4_03577, COLO4_03313, COLO4_02776
Mostly uncharacterized, incl. Cellular response to sulfur starvation, and Glycerophosphocholine acyltransferase 1: COLO4_30674, COLO4_30497, COLO4_29101, COLO4_28352, COLO4_27798, COLO4_27797, COLO4_22910, COLO4_19820, COLO4_18145, COLO4_15518, COLO4_15391, COLO4_14769, COLO4_13247, COLO4_11949, COLO4_06932, COLO4_06722, COLO4_05787, COLO4_02776
Mostly uncharacterized, incl. Glycerophosphocholine acyltransferase 1, and Photosynthetic NDH subunit of subcomplex B 4, chloroplastic: COLO4_30674, COLO4_30497, COLO4_28352, COLO4_27797, COLO4_22910, COLO4_19820, COLO4_18145, COLO4_15518, COLO4_15391, COLO4_13247, COLO4_05787
Mixed, incl. Glycerophosphocholine acyltransferase 1, and Uncharacterised conserved protein UCP030333, DNA/RNA-binding Alba-related: COLO4_30674, COLO4_18145, COLO4_15518, COLO4_13247, COLO4_05787
Mixed, incl. Cellular response to sulfur starvation, and Lumenal side of membrane: COLO4_29101, COLO4_27798, COLO4_06932, COLO4_06722, COLO4_02776
Mostly uncharacterized, incl. RING/Ubox like zinc-binding domain, and C-5 methylation of cytosine: COLO4_37707, COLO4_36421, COLO4_30675, COLO4_27784, COLO4_24436, COLO4_24087, COLO4_18894, COLO4_10101, COLO4_07112, COLO4_06549, COLO4_03313
Mixed, incl. Topless family, and Tetraspani, plant: COLO4_36421, COLO4_30675, COLO4_27784, COLO4_18894, COLO4_10101, COLO4_03313
Mixed, incl. RING/Ubox like zinc-binding domain, and C-5 methylation of cytosine: COLO4_37707, COLO4_24436, COLO4_24087, COLO4_07112, COLO4_06549
Mixed, incl. Cellulose biosynthesis, and Topless family: COLO4_33865, COLO4_30568, COLO4_29876, COLO4_28032, COLO4_25938, COLO4_23969, COLO4_23701, COLO4_22376, COLO4_17946, COLO4_13357, COLO4_12479, COLO4_11945, COLO4_08643, COLO4_06241, COLO4_04855, COLO4_03770
Cellulose biosynthesis, and Topless family: COLO4_30568, COLO4_29876, COLO4_28032, COLO4_25938, COLO4_23969, COLO4_23701, COLO4_11945, COLO4_08643, COLO4_06241, COLO4_04855
Cellulose biosynthesis, and Topless family: COLO4_30568, COLO4_29876, COLO4_23969, COLO4_23701, COLO4_04855
Mixed, incl. Zinc-binding RING-finger, and Apical plasma membrane: COLO4_33865, COLO4_22376, COLO4_17946, COLO4_13357, COLO4_12479, COLO4_03770
Mixed, incl. Cellular response to molecule of bacterial origin, and Mucilage extrusion from seed coat: COLO4_38243, COLO4_27170, COLO4_25610, COLO4_12053, COLO4_11130, COLO4_08308, COLO4_05247
Mixed, incl. Protein SPIRAL1-like, and Protein JASON: COLO4_37405, COLO4_36090, COLO4_27354, COLO4_25478, COLO4_24320
Mixed, incl. Cellular response to molecule of bacterial origin, and Proximal/distal pattern formation: COLO4_37818, COLO4_24443, COLO4_06694, COLO4_04131, COLO4_00119
Mixed, incl. Tetraspanin, conserved site, and Growth-regulating factor: COLO4_31264, COLO4_27689, COLO4_24474, COLO4_12578, COLO4_07835
Mixed, incl. Cellulose biosynthesis, and COBRA, plant: COLO4_31254, COLO4_29998, COLO4_27450, COLO4_24305, COLO4_23957, COLO4_18326, COLO4_17244, COLO4_16221, COLO4_13061, COLO4_10649, COLO4_10590, COLO4_10313, COLO4_00123
